Mitochondrial fatty acid beta-oxidation in Orthonyx spaldingii

Class: Lipid metabolism. Proteins placed by automatic annotation (unreviewed entries).

Member: long-chain-acyl-CoA dehydrogenase (EC 1.3.8.8). Genes: Acadl (ORTSPA_R12693, A0A7K8GRP6)
  hexanoyl-CoA + oxidized [electron-transfer flavoprotein] + H(+) = (2E)-hexenoyl-CoA + reduced [electron-transfer flavoprotein] [RHEA:43464]
  oxidized [electron-transfer flavoprotein] + hexadecanoyl-CoA + H(+) = (2E)-hexadecenoyl-CoA + reduced [electron-transfer flavoprotein] [RHEA:43448]
  tetradecanoyl-CoA + oxidized [electron-transfer flavoprotein] + H(+) = (2E)-tetradecenoyl-CoA + reduced [electron-transfer flavoprotein] [RHEA:47316]
  dodecanoyl-CoA + oxidized [electron-transfer flavoprotein] + H(+) = (2E)-dodecenoyl-CoA + reduced [electron-transfer flavoprotein] [RHEA:47296]
  decanoyl-CoA + oxidized [electron-transfer flavoprotein] + H(+) = (2E)-decenoyl-CoA + reduced [electron-transfer flavoprotein] [RHEA:48176]
  octanoyl-CoA + oxidized [electron-transfer flavoprotein] + H(+) = (2E)-octenoyl-CoA + reduced [electron-transfer flavoprotein] [RHEA:48180]
  eicosanoyl-CoA + oxidized [electron-transfer flavoprotein] + H(+) = (2E)-eicosenoyl-CoA + reduced [electron-transfer flavoprotein] [RHEA:47236]
  octadecanoyl-CoA + oxidized [electron-transfer flavoprotein] + H(+) = (2E)-octadecenoyl-CoA + reduced [electron-transfer flavoprotein] [RHEA:47240]
  a long-chain 2,3-saturated fatty acyl-CoA + oxidized [electron-transfer flavoprotein] + H(+) = a long-chain (2E)-enoyl-CoA + reduced [electron-transfer flavoprotein] [RHEA:17721]
  oxidized [electron-transfer flavoprotein] + (9Z)-octadecenoyl-CoA + H(+) = (2E,9Z)-octadecadienoyl-CoA + reduced [electron-transfer flavoprotein] [RHEA:47300]
  (5Z)-tetradecenoyl-CoA + oxidized [electron-transfer flavoprotein] + H(+) = (2E,5Z)-tetradecadienoyl-CoA + reduced [electron-transfer flavoprotein] [RHEA:47448]
  docosanoyl-CoA + oxidized [electron-transfer flavoprotein] + H(+) = (2E)-docosenoyl-CoA + reduced [electron-transfer flavoprotein] [RHEA:47228]
  tetracosanoyl-CoA + oxidized [electron-transfer flavoprotein] + H(+) = (2E)-tetracosenoyl-CoA + reduced [electron-transfer flavoprotein] [RHEA:47232]
Member: medium-chain acyl-CoA dehydrogenase (EC 1.3.8.7). Genes: Acadm (ORTSPA_R15189, A0A7K8G5P1)
  hexanoyl-CoA + oxidized [electron-transfer flavoprotein] + H(+) = (2E)-hexenoyl-CoA + reduced [electron-transfer flavoprotein] [RHEA:43464]
  tetradecanoyl-CoA + oxidized [electron-transfer flavoprotein] + H(+) = (2E)-tetradecenoyl-CoA + reduced [electron-transfer flavoprotein] [RHEA:47316]
  oxidized [electron-transfer flavoprotein] + hexadecanoyl-CoA + H(+) = (2E)-hexadecenoyl-CoA + reduced [electron-transfer flavoprotein] [RHEA:43448]
  dodecanoyl-CoA + oxidized [electron-transfer flavoprotein] + H(+) = (2E)-dodecenoyl-CoA + reduced [electron-transfer flavoprotein] [RHEA:47296]
  a medium-chain 2,3-saturated fatty acyl-CoA + oxidized [electron-transfer flavoprotein] + H(+) = a medium-chain (2E)-enoyl-CoA + reduced [electron-transfer flavoprotein] [RHEA:14477]
  pentanoyl-CoA + oxidized [electron-transfer flavoprotein] + H(+) = (2E)-pentenoyl-CoA + reduced [electron-transfer flavoprotein] [RHEA:43456]
  decanoyl-CoA + oxidized [electron-transfer flavoprotein] + H(+) = (2E)-decenoyl-CoA + reduced [electron-transfer flavoprotein] [RHEA:48176]
  octanoyl-CoA + oxidized [electron-transfer flavoprotein] + H(+) = (2E)-octenoyl-CoA + reduced [electron-transfer flavoprotein] [RHEA:48180]
